Organism: Candidatus Fukatsuia symbiotica. Proteins placed by automatic annotation (unreviewed entries).

Other members. Genes: arnT (CCS41_07065, A0A2U8I844)

Pathway: 4-amino-4-deoxy-beta-L-arabinose-lipid A biosynthesis (lipopolysaccharide metabolism) in Candidatus Fukatsuia symbiotica.
